Glycogen biosynthesis in Rhinopithecus bieti

Class: Glycan biosynthesis. Proteins placed by automatic annotation (unreviewed entries).

Member: glycogen(starch) synthase (EC 2.4.1.11). Genes: ENSRBIG00000033202.1 (A0A2K6L4J0), ENSRBIG00000034309.1 (A0A2K6LAX1)
  [(1->4)-alpha-D-glucosyl](n) + UDP-alpha-D-glucose = [(1->4)-alpha-D-glucosyl](n+1) + UDP + H(+) [RHEA:18549]
Member: UTP--glucose-1-phosphate uridylyltransferase (EC 2.7.7.9). Genes: ENSRBIG00000042221.1 (A0A2K6MNC6), ENSRBIG00000043487.1 (A0A2K6MWL9)
  alpha-D-glucose 1-phosphate + UTP + H(+) = UDP-alpha-D-glucose + diphosphate [RHEA:19889]
